Pyruvate oxidation in Candidatus Levybacteria bacterium

Genome GCA_016432345.1 (Other_Bacteria); 5 of 10 orthologous groups present.

- AcoB, Pyruvate/2-oxoglutarate/acetoin dehydrogenase complex, dehydrogenase (E1) component, beta subunit (COG0022; EC 1.2.4.1): HYV37_02425 (QQG40405.1, 348 aa)
- PorA, Pyruvate:ferredoxin oxidoreductase or related 2-oxoacid:ferredoxin oxidoreductase, alpha subunit (COG0674; EC 1.2.7.1): HYV37_01760 (QQG41030.1, 578 aa)
- PorB, Pyruvate:ferredoxin oxidoreductase or related 2-oxoacid:ferredoxin oxidoreductase, beta subunit (COG1013; EC 1.2.7.1): HYV37_01765 (QQG41031.1, 296 aa)
- PorG, Pyruvate:ferredoxin oxidoreductase or related 2-oxoacid:ferredoxin oxidoreductase, gamma subunit (COG1014; EC 1.2.7.1): HYV37_01760 (QQG41030.1, 578 aa)
- AcoA, TPP-dependent pyruvate or acetoin dehydrogenase subunit alpha (COG1071; EC 1.2.4.1): HYV37_02420 (QQG40404.1, 312 aa)
Not found in this genome: AceF (COG0508), PorD (COG1144), PflD (COG1882), AceE (COG2609), PDC1 (COG3961)
